(R)-mevalonate degradation in Pollutimonas bauzanensis

Class: Metabolic intermediate metabolism. Proteins placed by automatic annotation (unreviewed entries).

Sub-pathway: (S)-3-hydroxy-3-methylglutaryl-CoA from (R)-mevalonate
Step 1 of 1: hydroxymethylglutaryl-CoA reductase (EC 1.1.1.88). Genes: SAMN04488135_101140 (A0A1M5M6C9)
  (R)-mevalonate + 2 NAD(+) + CoA = (3S)-3-hydroxy-3-methylglutaryl-CoA + 2 NADH + 2 H(+) [RHEA:14833]
